AMP biosynthesis via de novo pathway in Arthrobacter alpinus

Class: Purine metabolism. Proteins placed by automatic annotation (unreviewed entries).

Sub-pathway: AMP from IMP
Step 1 of 2: adenylosuccinate synthase (EC 6.3.4.4). Genes: purA (AOC05_16890, A0A0M4QS05)
  IMP + L-aspartate + GTP = N(6)-(1,2-dicarboxyethyl)-AMP + GDP + phosphate + 2 H(+) [RHEA:15753]
